Isopentenyl diphosphate biosynthesis via mevalonate pathway in Halocalculus aciditolerans

Class: Isoprenoid biosynthesis. Proteins placed by automatic annotation (unreviewed entries).

Sub-pathway: isopentenyl diphosphate from (R)-mevalonate
Step 1 of 3: mevalonate kinase (EC 2.7.1.36). Genes: mvk (GCM10009039_11970, A0A830FH46)
  (R)-mevalonate + ATP = (R)-5-phosphomevalonate + ADP + H(+) [RHEA:17065]
